Biosynthesis of various other secondary metabolites - Vibrio tarriae
KEGG pathway vti00997
Organism: Vibrio tarriae (Prokaryotes > Bacteria > other Gammaproteobacteria > Vibrio)
Derived from the reference map by orthology, which does not show that the pathway is active here.
Class: Metabolism > Biosynthesis of other secondary metabolites

## Reactions
  L-Lysine => N6-Hydroxy-L-lysine. L-Lysine + Oxygen + NADPH + H+ <=> N6-Hydroxy-L-lysine + NADP+ + H2O (R00448, EC 1.14.13.59). Catalysed by lysine N6-hydroxylase: CEQ48_09235.
  N6-Hydroxy-L-lysine => N6-Acetyl-N6-hydroxy-L-lysine. Acetyl-CoA + N6-Hydroxy-L-lysine <=> CoA + N6-Acetyl-N6-hydroxy-L-lysine (R03168, EC 2.3.1.102). Catalysed by acetyl CoA:N6-hydroxylysine acetyl transferase: CEQ48_09245.
  N6-Acetyl-N6-hydroxy-L-lysine => N2-Citryl-N6-acetyl-N6-hydroxy-L-lysine. Citrate + N6-Acetyl-N6-hydroxy-L-lysine + ATP <=> N2-Citryl-N6-acetyl-N6-hydroxy-L-lysine + AMP + Diphosphate (R10090, EC 6.3.2.38). Catalysed by N2-citryl-N6-acetyl-N6-hydroxylysine synthase: CEQ48_09250.
  N2-Citryl-N6-acetyl-N6-hydroxy-L-lysine => Aerobactin. N2-Citryl-N6-acetyl-N6-hydroxy-L-lysine + N6-Acetyl-N6-hydroxy-L-lysine + ATP <=> Aerobactin + AMP + Diphosphate (R10091, EC 6.3.2.39). Catalysed by aerobactin synthase: CEQ48_09240.

## Compounds on the reference map, across all species
Pyruvate; Acetyl-CoA; L-Glutamate; 2-Oxoglutarate; Oxaloacetate; L-Alanine; L-Lysine; L-Aspartate; L-Serine; L-Ornithine; L-Tryptophan; L-Phenylalanine; L-Tyrosine; Malonyl-CoA; D-Fructose 6-phosphate; Anthranilate; Isopentenyl diphosphate; 3-Phospho-D-glycerate; Chorismate; D-Erythrose 4-phosphate; Geranylgeranyl diphosphate; L-Aspartate 4-semialdehyde; trans,trans-Farnesyl diphosphate; D-Ornithine; O-Phospho-L-serine; N6-Hydroxy-L-lysine; L-2,3-Diaminopropanoate; N6-Acetyl-N6-hydroxy-L-lysine; 2-Amino-4-chloro-4-pentenoic acid; Aerobactin; 3-Amino-4-hydroxybenzoate; N2-Citryl-N6-acetyl-N6-hydroxy-L-lysine; 2-Amino-4,5-dihydroxy-6-oxo-7-(phosphooxy)heptanoate; Grixazone B; Cyclooctat-9-en-7-ol; Dihydromonacolin L acid; 3alpha-Hydroxy-3,5-dihydromonacolin L acid; Monacolin L acid; Monacolin J acid; Dihydromonacolin L-[acyl-carrier protein]; (S)-2-Methylbutanoyl-[acp]; Lovastatin acid; N-[(2S)-2-Amino-2-carboxyethyl]-L-glutamate; (2S)-3-(4-Hydroxyphenyl)-2-isocyanopropanoate; (2E)-3-(4-Hydroxyphenyl)-2-isocyanoprop-2-enoate; Cyclooctat-9-ene-5,7-diol; Cyclooctatin; 2-[(L-Alanin-3-ylcarbamoyl)methyl]-2-hydroxybutanedioate; 2-[(2-Aminoethylcarbamoyl)methyl]-2-hydroxybutanedioate; 2-[(L-Alanin-3-ylcarbamoyl)methyl]-3-(2-aminoethylcarbamoyl)-2-hydroxypropanoate; Staphyloferrin B; N5-Citryl-D-ornithine; Staphyloferrin A; 4-Chloro-L-lysine; L-Propargylglycine; gamma-L-Glutamyl-L-propargylglycine; L-gamma-Glutamyl-(3R)-L-beta-ethynylserine; L-beta-Ethynylserine; Cyclo(L-Trp-L-Phe); N-Methyl-cyclo(L-Trp-L-Phe); (-)-Ditryptophenaline; Fumiquinazoline F; Fumiquinazoline F-indoline-2',3'-diol; Fumiquinazoline A; Fumiquinazoline C; Fumiquinazoline D; Paerucumarin

## Related pathways
  Glycolysis / Gluconeogenesis; Citrate cycle (TCA cycle); Alanine, aspartate and glutamate metabolism; Glycine, serine and threonine metabolism; Phenylalanine, tyrosine and tryptophan biosynthesis; Terpenoid backbone biosynthesis
